CTP biosynthesis via de novo pathway in Streptomyces spongiae

Class: Pyrimidine metabolism. Proteins placed by automatic annotation (unreviewed entries).

Sub-pathway: UDP from UMP (UMPK route)
Step 1 of 1: UMP kinase (EC 2.7.4.22). Genes: pyrH (FNH08_17835, A0A5N8XHH9)
  UMP + ATP = UDP + ADP [RHEA:24400]

Sub-pathway: CTP from UDP
Step 2 of 2: CTP synthase (glutamine hydrolyzing) (EC 6.3.4.2). Genes: pyrG (FNH08_32690, A0A5N8XQR4)
  UTP + L-glutamine + ATP + H2O = CTP + L-glutamate + ADP + phosphate + 2 H(+) [RHEA:26426]
  UTP + NH4(+) + ATP = CTP + ADP + phosphate + 2 H(+) [RHEA:16597]
  L-glutamine + H2O = L-glutamate + NH4(+) [RHEA:15889]
